C4 photosynthetic carbon assimilation cycle, NADP-ME type

Organism: Mimulus guttatus
Source: MguttatusCyc enzyme list, placed on PMN pathways by enzyme name (computationally predicted pathway/genome database)

Identifier: PWY-241
Synonyms: PCA cycle; C4 photosynthesis
Pathway class: Photosynthesis
Expected taxonomic range: Embryophyta
Evidence in the reference record: computational

Summary (from the reference record of this pathway):
RUBISCO (ribulose bisphosphate carboxylase/oxygenase) has both carboxylase (photosynthetic CO2 fixation) and oxygenase (photorespiration) activity. The carboxylase activity requires high CO2/O2 ratio to fix CO2, whereas the oxygenase activity acts at a decreased CO2/O2 ratio. At the time of RUBISCO's first evolution, atmospheric CO2 concentration was very high and favored carboxylase activity. However, later in evolution, atmospheric O2 began to rise and RUBISCO oxygenase activity increased while carboxylase activity decreased. At current CO2 levels, photorespiration can reduce photosynthesis by more than 40%. C4 plants have evolved to response to lowered CO2 level. The C4 photosynthetic carbon assimilation cycle transports CO2 from mesophyll cells to bundle sheath cells via C4 acids and generates a much higher concentration of CO2 in the bundle sheath cells. The result is a suppression of photorespiration and the maximization of photosynthesis. There are three variations of the C4 photosynthetic carbon assimilation cycle. Here the presented one is the so-called NADP-ME (NADP-malic enzyme) variant, found in major C4 crops such as maize, sorghum, and sugar cane.

Reaction steps:
1. pyruvate + phosphate + ATP <=> H+ + phosphoenolpyruvate + AMP + diphosphate (EC 2.7.9.1; PYRUVATEORTHOPHOSPHATE-DIKINASE-RXN)
   enzyme: pyruvate phosphate dikinase, encoded by Migut.G00282, Migut.G00280
   follows step 6, 5
2. phosphoenolpyruvate + hydrogen carbonate => phosphate + oxaloacetate (EC 4.1.1.31; PEPCARBOX-RXN)
   enzyme: phosphoenolpyruvate carboxylase, encoded by Migut.E00286, Migut.M00260, Migut.M00734, Migut.H01993
3. H+ + NADPH + oxaloacetate <=> (S)-malate + NADP+ (EC 1.1.1.82; MALATE-DEHYDROGENASE-NADP+-RXN)
   enzyme: malate dehydrogenase (NADP), encoded by Migut.K00532, Migut.I00900, Migut.E01535, Migut.A00187, Migut.N00148, Migut.J01106, Migut.D00993, Migut.F01686
4. (S)-malate => (S)-malate [out] (TRANS-RXN-374)
   no enzyme is linked to this step in the database
5. (S)-malate + NADP+ => pyruvate + CO2 + NADPH (EC 1.1.1.40; MALIC-NADP-RXN)
   enzyme: malate dehydrogenase, encoded by Migut.D01813, Migut.K00532, Migut.I00900, Migut.I00183, Migut.E01535, Migut.A00187, Migut.N00148, Migut.J01106, Migut.N01763, Migut.H00307, Migut.H01978, Migut.N01114, Migut.G00518, Migut.N00269, Migut.H01977, Migut.D00993, Migut.F01686
   follows step 3
6. pyruvate [in] => pyruvate [out] (TRANS-RXN0-570; location: inner membrane (sensu Gram-negative Bacteria))
   no enzyme is linked to this step in the database
7. hydrogen carbonate + H+ <=> CO2 + H2O (EC 4.2.1.1; RXN0-5224)
   enzyme: carbonic anhydrase, encoded by Migut.L01417, Migut.L01784, Migut.D02246, Migut.L01718, Migut.B00559, Migut.K00103, Migut.E00162, Migut.J01717, Migut.J01718, Migut.J01720, Migut.J00449, Migut.J01029, Migut.J01719, Migut.H00113

Genes (37): Migut.G00282, Migut.G00280, Migut.E00286, Migut.M00260, Migut.M00734, Migut.H01993, Migut.K00532, Migut.I00900, Migut.E01535, Migut.A00187, Migut.N00148, Migut.J01106, Migut.D00993, Migut.F01686, Migut.D01813, Migut.I00183, Migut.N01763, Migut.H00307, Migut.H01978, Migut.N01114, Migut.G00518, Migut.N00269, Migut.H01977, Migut.L01417, Migut.L01784, Migut.D02246, Migut.L01718, Migut.B00559, Migut.K00103, Migut.E00162, Migut.J01717, Migut.J01718, Migut.J01720, Migut.J00449, Migut.J01029, Migut.J01719, Migut.H00113
